Purine metabolism in Cynoglossus semilaevis
Subsystem of 244447 (GEMsforTrophicLevels), a genome-scale metabolic model of Cynoglossus semilaevis. It holds 109 reactions and 164 genes.

reaction | equation | compartment | EC | gene rule | PMID
HMR_3998 | ADP + H2O => AMP + H+ + Pi | cytosol | 3.6.1.5, 3.6.1.6 | entpd5a or entpd2b or LOC103381017 or entpd6 or entpd1 or cant1a or entpd3 or ENSCSEG00000013359 or entpd4 | 11278936
HMR_4000 | ATP => cAMP + PPi | cytosol | 4.6.1.1, 4.6.1.2 | (gucy1b1 and gucy1a1) or LOC103388035 or LOC103384589 or LOC103399855 or adcy2a or adcy5 or gucy2ca or adcy8 or LOC103396283 or adcy3a or LOC103394729 or adcy7 or adcy9a or npr2 or adcy9b or LOC103384541 or npr1a or gucy1a2 or adcy3b or gucy2cb or LOC103385410 | 10966920, 15659711
HMR_4014 | cAMP + H2O => AMP + H+ | cytosol | 3.1.4.17 | ENSCSEG00000000848 or LOC103384609 or pde6gb or LOC103381081 or LOC103387208 or ENSCSEG00000004689 or pde6c or pde6hb or LOC103383790 or LOC103383788 or pde1ca or pde8a or pde3b or pde10a or LOC103396408 or ENSCSEG00000013333 or pde8b or LOC103397220 or pde7a or pde4d or pde4ba or pde6b or LOC103378503 or ENSCSEG00000019082 or ENSCSEG00000019089 or pde6d or pde9aa or LOC103383266 or pde4a | 10441464, 11368177, 14604994, 17324123, 3007144
HMR_4002 | 2 ADP <=> AMP + ATP | cytosol | 2.7.4.3 | ak3 or LOC103381199 or ak2 or ak6 or ak1 or ak4 or ak9 or taf9 or ak5 | 16798851, 1969292, 211388, 6182143, 6244157
HMR_4004 | 2 ADP <=> AMP + ATP | mitochondria | 2.7.4.3 | ak3 or LOC103381199 or ak2 or ak6 or ak1 or ak4 or ak9 or taf9 or ak5 | 16798851, 1969292, 211388, 6182143, 6244157
HMR_4010 | AMP + H2O => adenosine + Pi | cytosol | 3.1.3.5 | LOC103391501 or nt5c1bb or nt5e or nt5c3a or nt5c1aa or LOC103393110 or nt5m | 1550832
HMR_4012 | adenosine + ATP => ADP + AMP + H+ | cytosol | 2.7.1.20, 2.7.1.74 | adkb or LOC103387404 or dck | 132087, 3030413, 6315069
HMR_4481 | adenosine + H2O => inosine + NH3 | cytosol | 3.5.4.4 | ada2a or ada2b or ada | 15016824
HMR_4574 | inosine + Pi <=> hypoxanthine + ribose-1-phosphate | cytosol | 2.4.2.1 | pnp5a or pnp4a or ENSCSEG00000019272 or ENSCSEG00000019275 or pnp4b or pnp5b | 2301, 37803
HMR_4418 | IMP + PPi <=> hypoxanthine + PRPP | cytosol | 2.4.2.8 | hprt1 | 16861950
HMR_4519 | H2O + hypoxanthine + NAD+ => H+ + NADH + xanthine | cytosol | 1.17.1.4 | xdh | 2713424, 8248161
HMR_4646 | H2O + NAD+ + xanthine => H+ + NADH + urate | cytosol | 1.17.1.4 | xdh | 11246119, 12632927
HMR_6602 | H2O2 + urate <=> alloxan + 2 H+ + urea | cytosol | 1.11.1.7 | pxdn or mpx or epx or ENSCSEG00000012719 | 10600166
HMR_6605 | H2O + urate radical <=> hydroxide + urate | cytosol | - | - | 8325534
HMR_6606 | ascorbate + urate radical <=> monodehydroascorbate + urate | cytosol | - | - | 8325534
HMR 6607 | H2O + urate radical <=> hydroxyl radical + urate | cytosol | - | - | -
Urate:Oxygen Oxidoreductase | H2O + O2 + urate <=> 5-hydroxyisourate + H2O2 | cytosol | 1.7.3.3 | - | -
HMR_6610 | 5-hydroxyisourate + H2O => allantoin + CO2 | cytosol | - | - | 8248161, 11342423
HMR_6609 | allantoin + H2O <=> allantoate + H+ | cytosol | 3.5.2.5 | - | 11342423, 8248161
HMR_6601 | allantoate + H2O => urea + ureidoglycolate | cytosol | 3.5.3.4 | allc | -
5-hydroxyisourate amidohydrolase | 5-hydroxyisourate + H2O <=> 5-Hydroxy-2-oxo-4-ureido-2,5-dihydro-1H-imidazole-5-carboxylate | cytosol | 3.5.2.17 | - | -
RE2591C | urate => H+ + urate radical | cytosol | 2.5.1.18 | - | 8325534
HMR_4649 | H2O + O2 + xanthine => H2O2 + urate | cytosol | 1.17.3.2 | xdh | 16087479, 1643670, 16756494, 18600557, 8343533
HMR_4663 | Pi + xanthosine <=> ribose-1-phosphate + xanthine | cytosol | 2.4.2.1 | pnp5a or pnp4a or ENSCSEG00000019272 or ENSCSEG00000019275 or pnp4b or pnp5b | 2301, 37803
HMR_4651 | guanosine + Pi <=> guanine + ribose-1-phosphate | cytosol | 2.4.2.15, 2.4.2.1 | pnp5a or pnp4a or ENSCSEG00000019272 or ENSCSEG00000019275 or pnp4b or pnp5b | 2301, 37803
HMR_4452 | GMP + PPi <=> guanine + PRPP | cytosol | 2.4.2.8 | hprt1 | 15178494, 17081813, 7402756
HMR_4518 | guanine + H2O => NH3 + xanthine | cytosol | 3.5.4.3 | gda | 10348987, 14342518, 16742482, 4821397, 4822729, 950009
HMR_4664 | PRPP + xanthine => PPi + xanthosine-5-phosphate | cytosol | 2.4.2.22 | hprt1 | -
HMR_4046 | ATP + glutamine + H2O + xanthosine-5-phosphate => AMP + glutamate + GMP + 2 H+ + PPi | cytosol | 6.3.5.2 | gmps | 3436958, 6260205, 8089153
HMR_4020 | ADP + GDP <=> ATP + GMP | cytosol | 2.7.4.8 | guk1a or guk1b | 8663313
HMR_4419 | GMP + H+ + NADPH => IMP + NADP+ + NH3 | cytosol | 1.7.1.7 | gmpr | 12009299, 12669231
HMR_4038 | FAICAR <=> H2O + IMP | cytosol | 3.5.4.10 | atic | 8567683, 9332377
HMR_4040 | H2O + IMP + NAD+ => H+ + NADH + xanthosine-5-phosphate | cytosol | 1.1.1.205 | ENSCSEG00000004289 or impdh2 or impdh1b or ENSCSEG00000014337 | 4371273
HMR_4453 | ATP + NH3 + xanthosine-5-phosphate => AMP + GMP + H+ + PPi | cytosol | 6.3.4.1 | gmps | 6260205, 6698284, 7559506, 7706277, 8089153
HMR_4449 | GMP + H2O => guanosine + Pi | cytosol | 3.1.3.5 | LOC103391501 or nt5c1bb or nt5e or nt5c3a or nt5c1aa or LOC103393110 or nt5m | 10899995
HMR_4705 | H2O + xanthosine-5-phosphate => Pi + xanthosine | cytosol | 3.1.3.5 | LOC103391501 or nt5c1bb or nt5e or nt5c3a or nt5c1aa or LOC103393110 or nt5m | 11690631, 17405878, 6284244, 7999131
HMR_4042 | aspartate + GTP + IMP => adenylosuccinate + GDP + 2 H+ + Pi | cytosol | 6.3.4.4 | adss1 or adss2 | 1592113
HMR_4412 | AMP + fumarate <=> adenylosuccinate | cytosol | 4.3.2.2 | adsl or LOC103393354 or tnrc6ba | 1872474
HMR_4417 | H2O + IMP => inosine + Pi | cytosol | 3.1.3.5 | LOC103391501 or nt5c1bb or nt5e or nt5c3a or nt5c1aa or LOC103393110 or nt5m | 11690631, 7999131
Insosine Kinase | ATP + inosine => ADP + H+ + IMP | cytosol | 2.7.1.73 | - | -
HMR_4603 | 2-deoxy-D-ribose-1-phosphate + guanine <=> deoxyguanosine + Pi | cytosol | 2.4.2.1, 2.4.2.4 | pnp5a or tymp or pnp4a or ENSCSEG00000019272 or ENSCSEG00000019275 or pnp4b or pnp5b | 2301, 37803
HMR_4600 | ATP + deoxyguanosine => ADP + dGMP + H+ | cytosol | 2.7.1.113 | dguok or ENSCSEG00000014643 | 15748706
HMR_4602 | dGMP + H2O => deoxyguanosine + Pi | cytosol | 3.1.3.5 | LOC103391501 or nt5c1bb or nt5e or nt5c3a or nt5c1aa or LOC103393110 or nt5m | 11690631, 17405878, 6284244, 7999131
HMR_5353 | ADP + dGDP <=> ATP + dGMP | cytosol | 2.7.4.8 | guk1a or guk1b | 164875, 211390, 3024975, 4307347, 5552394
HMR_4085 | AMP + PPi <=> adenine + PRPP | cytosol | 2.4.2.7 | aprt | 6778226, 692402
HMR_4695 | 2-deoxy-D-ribose-1-phosphate + adenine <=> deoxyadenosine + Pi | cytosol | 2.4.2.1, 2.4.2.4 | pnp5a or tymp or pnp4a or ENSCSEG00000019272 or ENSCSEG00000019275 or pnp4b or pnp5b | 2301, 37803
HMR_4694 | deoxyadenosine + H2O => deoxyinosine + NH3 | cytosol | 3.5.4.4 | ada2a or ada2b or ada | 12381379, 4625871, 9388
HMR_4709 | 2-deoxy-D-ribose-1-phosphate + hypoxanthine <=> deoxyinosine + Pi | cytosol | 2.4.2.1, 2.4.2.4 | pnp5a or tymp or pnp4a or ENSCSEG00000019272 or ENSCSEG00000019275 or pnp4b or pnp5b | 2301, 37803
HMR_9797 | adenine + H2O => hypoxanthine + NH3 | cytosol | - | - | -
HMR_4520 | H2O + hypoxanthine + O2 => H2O2 + xanthine | cytosol | 1.17.3.2 | xdh | 11993848, 1643670, 3010873, 8343533
HMR_4406 | glutamine + H2O + PRPP => 5-phosphoribosylamine + glutamate + PPi | cytosol | 2.4.2.14 | ppat | 447621, 8380692
HMR_4799 | 5-phosphoribosylamine + ATP + glycine => ADP + GAR + H+ + Pi | cytosol | 6.3.4.13 | gart | 8299947
Adenosine Kinase | adenosine + GTP => AMP + GDP + H+ | cytosol | - | - | 16816105, 17403938
Adenosine Kinase | adenosine + dGTP => AMP + dGDP + H+ | cytosol | - | - | 16816105, 17403938
HMR_4573 | dGDP + H+ + PEP => dGTP + pyruvate | cytosol | 2.7.1.40 | pklr or pkma or pkmb | 1009117, 7154942
HMR_4570 | ADP + dGTP <=> ATP + dGDP | cytosol | 2.7.4.6 | LOC103382188 or nme7 or LOC103399693 or LOC103393462 or nme5 or nme4 or nme6 or LOC103391171 or nme3 | 11768308, 2546816, 2832402
HMR_4081 | AMP + H2O => adenosine + Pi | extracellular | 3.1.3.5 | LOC103391501 or nt5c1bb or nt5e or nt5c3a or nt5c1aa or LOC103393110 or nt5m | 1550832
HMR_4482 | adenosine + H2O => inosine + NH3 | extracellular | 3.5.4.4 | ada2a or ada2b or ada | 15016824
HMR_4082 | AMP + H2O => adenosine + Pi | mitochondria | 3.1.3.5 | LOC103391501 or nt5c1bb or nt5e or nt5c3a or nt5c1aa or LOC103393110 or nt5m | 1550832
HMR_4022 | GTP => cGMP + PPi | cytosol | 4.6.1.1, 4.6.1.2 | (gucy1b1 and gucy1a1) or LOC103388035 or LOC103384589 or LOC103399855 or adcy2a or adcy5 or gucy2ca or adcy8 or LOC103396283 or adcy3a or LOC103394729 or adcy7 or adcy9a or npr2 or adcy9b or LOC103384541 or npr1a or gucy1a2 or adcy3b or gucy2cb or LOC103385410 | 11952099
HMR_4048 | cGMP + H2O => GMP + H+ | cytosol | 3.1.4.17, 3.1.4.35 | ENSCSEG00000000848 or LOC103384609 or pde6gb or LOC103381081 or LOC103387208 or ENSCSEG00000004689 or pde6c or pde6hb or LOC103383790 or LOC103383788 or pde1ca or pde8a or pde3b or pde10a or LOC103396408 or ENSCSEG00000013333 or pde8b or LOC103397220 or pde7a or pde4d or pde4ba or pde6b or LOC103378503 or ENSCSEG00000019082 or ENSCSEG00000019089 or pde6d or pde9aa or LOC103383266 or pde4a | 14604994
HMR_4080 | AMP + H2O => IMP + NH3 | cytosol | 3.5.4.17, 3.5.4.6 | ampd2a or ampd1 or LOC103380007 or ENSCSEG00000004178 or LOC103385068 or ampd3a | 12482028, 7034783
HMR_4086 | AMP + PPi <=> adenine + PRPP | extracellular | 2.4.2.7 | aprt | 6778226, 692402
HMR_4134 | GDP + H2O => GMP + H+ + Pi | extracellular | 3.6.1.5, 3.6.1.6, 3.6.1.42 | entpd5a or entpd2b or LOC103381017 or entpd6 or entpd1 or cant1a or entpd3 or ENSCSEG00000013359 or entpd4 | 8529670
HMR_4450 | GMP + H2O => guanosine + Pi | extracellular | 3.1.3.5 | LOC103391501 or nt5c1bb or nt5e or nt5c3a or nt5c1aa or LOC103393110 or nt5m | 10899995
HMR_4135 | ADP + GDP <=> ATP + GMP | mitochondria | 2.7.4.8 | guk1a or guk1b | 8663313
HMR_4451 | ADP + GMP + H+ => ATP + guanosine | mitochondria | 2.7.1.73 | - | -
HMR_4168 | GTP + H2O => GMP + H+ + PPi | cytosol | 3.6.1.19, 3.6.1.8 | itpa | 11278832, 4310599
HMR_4171 | GDP + H+ + PEP => GTP + pyruvate | cytosol | 2.7.1.40 | pklr or pkma or pkmb | 1009117, 7154942
HMR_4290 | H2O + ITP => H+ + IDP + Pi | extracellular | 3.6.1.5 | entpd1 or entpd3 | 15652174, 16752921, 17095758
HMR_4486 | glucose + ITP => glucose-6-phosphate + H+ + IDP | cytosol | 2.7.1.1 | LOC103397466 or LOC103379131 or LOC103379132 or LOC103397269 or ENSCSEG00000016497 or LOC103383177 | 16906315, 7061426, 7150652, 8717435
HMR_4291 | ADP + ITP <=> ATP + IDP | cytosol | 2.7.4.6 | LOC103382188 or nme7 or LOC103399693 or LOC103393462 or nme5 or nme4 or nme6 or LOC103391171 or nme3 | 11768308
HMR_4488 | fructose + ITP => fructose-6-phosphate + H+ + IDP | cytosol | 2.7.1.1 | LOC103397466 or LOC103379131 or LOC103379132 or LOC103397269 or ENSCSEG00000016497 or LOC103383177 | 16906315, 7061426, 7150652, 8717435
HMR_4492 | ITP + mannose => H+ + IDP + mannose-6-phosphate | cytosol | 2.7.1.1 | LOC103397466 or LOC103379131 or LOC103379132 or LOC103397269 or ENSCSEG00000016497 or LOC103383177 | 16906315, 7061426, 7150652, 8717435
HMR_4495 | glucosamine + ITP => glucosamine-6-phosphate + H+ + IDP | cytosol | 2.7.1.1 | LOC103397466 or LOC103379131 or LOC103379132 or LOC103397269 or ENSCSEG00000016497 or LOC103383177 | 16906315, 7061426, 7150652, 8717435
HMR_4611 | ATP + thioredoxin => dATP + H2O + oxidized thioredoxin | cytosol | 1.17.4.1 | ((LOC103378457 or LOC103395426) and txn2 and rrm2b) or ((LOC103378457 or LOC103395426) and rrm2b) | 6121703, 8074691
HMR_4487 | dATP + glucose => dADP + glucose-6-phosphate + H+ | cytosol | 2.7.1.1 | LOC103397466 or LOC103379131 or LOC103379132 or LOC103397269 or ENSCSEG00000016497 or LOC103383177 | 16906315, 7061426, 7150652, 8717435
HMR_4421 | dADP + H+ + PEP => dATP + pyruvate | cytosol | 2.7.1.40 | pklr or pkma or pkmb | 1009117, 7154942
HMR_4489 | dATP + fructose => dADP + fructose-6-phosphate + H+ | cytosol | 2.7.1.1 | LOC103397466 or LOC103379131 or LOC103379132 or LOC103397269 or ENSCSEG00000016497 or LOC103383177 | 16906315, 7061426, 7150652, 8717435
HMR_4480 | ADP + dADP <=> ATP + dAMP | cytosol | 2.7.4.11, 2.7.4.3 | ak3 or acadvl or LOC103381199 or ak2 or ak6 or acad8 or acox3 or acad9 or ak1 or ak4 or ak9 or acadm or ak5 | 11768308
HMR_4632 | dAMP + H2O => deoxyadenosine + Pi | cytosol | 3.1.3.5 | LOC103391501 or nt5c1bb or nt5e or nt5c3a or nt5c1aa or LOC103393110 or nt5m | 11690631, 17405878, 6284244, 7999131
HMR_4044 | ADP + dATP <=> ATP + dADP | cytosol | 2.7.4.6 | LOC103382188 or nme7 or LOC103399693 or LOC103393462 or nme5 or nme4 or nme6 or LOC103391171 or nme3 | 11768308
HMR_4493 | dATP + mannose => dADP + H+ + mannose-6-phosphate | cytosol | 2.7.1.1 | LOC103397466 or LOC103379131 or LOC103379132 or LOC103397269 or ENSCSEG00000016497 or LOC103383177 | 16906315, 7061426, 7150652, 8717435
HMR_4496 | dATP + glucosamine => dADP + glucosamine-6-phosphate + H+ | cytosol | 2.7.1.1 | LOC103397466 or LOC103379131 or LOC103379132 or LOC103397269 or ENSCSEG00000016497 or LOC103383177 | 16906315, 7061426, 7150652, 8717435
HMR_4612 | ADP + thioredoxin => dADP + H2O + oxidized thioredoxin | cytosol | 1.17.4.1 | ((LOC103378457 or LOC103395426) and txn2 and rrm2b) or ((LOC103378457 or LOC103395426) and rrm2b) | 6121703, 8074691
HMR_4614 | GTP + thioredoxin => dGTP + H2O + oxidized thioredoxin | cytosol | 1.17.4.1 | ((LOC103378457 or LOC103395426) and txn2 and rrm2b) or ((LOC103378457 or LOC103395426) and rrm2b) | 6121703, 8074691
HMR_4615 | GDP + thioredoxin => dGDP + H2O + oxidized thioredoxin | cytosol | 1.17.4.1 | ((LOC103378457 or LOC103395426) and txn2 and rrm2b) or ((LOC103378457 or LOC103395426) and rrm2b) | 6121703, 8074691
HMR_4617 | CTP + thioredoxin => dCTP + H2O + oxidized thioredoxin | cytosol | 1.17.4.1 | ((LOC103378457 or LOC103395426) and txn2 and rrm2b) or ((LOC103378457 or LOC103395426) and rrm2b) | 6121703, 8074691
HMR_4618 | thioredoxin + UTP => dUTP + H2O + oxidized thioredoxin | cytosol | 1.17.4.1 | ((LOC103378457 or LOC103395426) and txn2 and rrm2b) or ((LOC103378457 or LOC103395426) and rrm2b) | 6121703, 8074691
HMR_4619 | CDP + thioredoxin => dCDP + H2O + oxidized thioredoxin | cytosol | 1.17.4.1 | ((LOC103378457 or LOC103395426) and txn2 and rrm2b) or ((LOC103378457 or LOC103395426) and rrm2b) | 6121703, 8074691
HMR_4621 | thioredoxin + UDP => dUDP + H2O + oxidized thioredoxin | cytosol | 1.17.4.1 | ((LOC103378457 or LOC103395426) and txn2 and rrm2b) or ((LOC103378457 or LOC103395426) and rrm2b) | 6121703, 8074691
HMR_4804 | 5-phosphoribosyl-4-carboxy-5-aminoimidazole + H+ <=> AIR + CO2 | cytosol | 4.1.1.21 | LOC103376690 | 4772278
HMR_4808 | ATP + glutamine + H2O + N-formyl-GAR => 5-phosphoribosylformylglycinamidine + ADP + glutamate + H+ + Pi | cytosol | 6.3.5.3 | pfas | 6722784
HMR_4802 | 5-phosphoribosylformylglycinamidine + ATP => ADP + AIR + 2 H+ + Pi | cytosol | 6.3.3.1 | gart | 4084560
HMR_4810 | 5-phosphoribosyl-4-carboxy-5-aminoimidazole + aspartate + ATP => ADP + H+ + Pi + SAICAR | cytosol | 6.3.2.6 | LOC103376690 | 17224163
HMR_4812 | AICAR + fumarate <=> SAICAR | cytosol | 4.3.2.2 | adsl or LOC103393354 or tnrc6ba | 1872474
HMR_4814 | 10-formyl-THF + AICAR <=> FAICAR + THF | cytosol | 2.1.2.3 | atic | 11381136
HMR_5301 | GTP + uridine => GDP + H+ + UMP | cytosol | 2.7.1.48 | uck2b or uck1 or uckl1b or uckl1a | -
HMR_6603 | H2O2 + urate <=> alloxan + 2 H+ + urea | extracellular | 1.11.1.7 | pxdn or mpx or epx or ENSCSEG00000012719 | 10600166
HMR_7144 | ADP-ribose + H2O => AMP + 2 H+ + ribose-5-phosphate | cytosol | 3.6.1.13, 3.6.1.53 | adprm or ENSCSEG00000010405 or ENSCSEG00000010429 or nudt9 or nudt5 | -
HMR_8755 | H2O + hypoxanthine + O2 => H2O2 + xanthine | peroxisome | 1.17.3.2 | xdh | -
HMR_4648 | H2O + NAD+ + xanthine => H+ + NADH + urate | peroxisome | 1.17.1.4 | xdh | 11246119, 12632927
HMR_4650 | H2O + O2 + xanthine => H2O2 + urate | peroxisome | 1.17.3.2 | xdh | 16087479, 1643670, 16756494, 18600557, 8343533
HMR_4016 | ADP + GTP <=> ATP + GDP | cytosol | 2.7.4.6 | LOC103382188 or nme7 or LOC103399693 or LOC103393462 or nme5 or nme4 or nme6 or LOC103391171 or nme3 | 11768308
HMR_4018 | ADP + GTP <=> ATP + GDP | mitochondria | 2.7.4.6 | LOC103382188 or nme7 or LOC103399693 or LOC103393462 or nme5 or nme4 or nme6 or LOC103391171 or nme3 | 11768308
HMR_4420 | ADP + dATP => ATP + dADP | mitochondria | 2.7.4.6 | LOC103382188 or nme7 or LOC103399693 or LOC103393462 or nme5 or nme4 or nme6 or LOC103391171 or nme3 | 11768308
HMR_4572 | ADP + dGTP => ATP + dGDP | mitochondria | 2.7.4.6 | LOC103382188 or nme7 or LOC103399693 or LOC103393462 or nme5 or nme4 or nme6 or LOC103391171 or nme3 | 11768308, 2546816, 2832402
3'-Nucleotidase (AMP), Lysosomal | H2O + 3-Adenosine Monophosphate => adenosine + Pi | lysosome | 3.1.3.2 | acp6 or acp2 or acp5a | -
Peroxidase | H2O2 + urate <=> 2 H+ + urea + alloxan | nucleus | 1.11.1.7 | epx | 10600166